Organism: Capsicum annuum. Proteins placed by automatic annotation (unreviewed entries).

Other members. Genes: CHS (C0LF60), CHI (C0LF61), I3WWC8, R9WWV8, T459_31236 (A0A1U8EY68), T459_07533 (A0A1U8GDF2), T459_32090 (A0A1U8HGC8), T459_32183 (A0A1U8HPE1), T459_31253 (A0A2G2YAP5), T459_31235 (A0A2G2YAQ6), T459_31255 (A0A2G2YAS5), T459_31234 (A0A2G2YAT9), T459_31254 (A0A2G2YAV8), T459_26921 (A0A2G2YCH6), T459_15209 (A0A2G2ZJU1), T459_15210 (A0A2G2ZJU4), T459_15240 (A0A2G2ZJX1), T459_15321 (A0A2G2ZJZ9), T459_03276 (A0A2G3AMD3)

Pathway: flavonoid biosynthesis (secondary metabolite biosynthesis) in Capsicum annuum.
